Pentose phosphate pathway in Haemophilus aegyptius ATCC 11116
Subsystem of AGORA2 Haemophilus aegyptius ATCC 11116, a genome-scale metabolic model of Haemophilus aegyptius ATCC 11116, version 2.01. It holds 17 reactions and 13 genes.
Reactions are grouped by the subsystem they have in other AGORA2 strains.

- ATP + 2-deoxy-D-ribose -> 2-deoxy-D-ribose 5-phosphate(2-) + ADP + H+ in the cytoplasm. Deoxyribokinase (EC 2.7.1.15), encoded by HMPREF9095_RS08320.
- 2-deoxy-D-ribose 5-phosphate(2-) <-> Acetaldehyde + Glyceraldehyde 3-phosphate in the cytoplasm. 2-Deoxy-D-ribose-5-phosphate acetaldehyde-lyase (EC 4.1.2.4), encoded by HMPREF9095_RS00445.
- Glyceraldehyde 3-phosphate + Sedoheptulose 7-phosphate <-> D-Erythrose 4-phosphate + D-Fructose 6-phosphate in the cytoplasm. Transaldolase (EC 2.2.1.2), encoded by HMPREF9095_RS00490 or HMPREF9095_RS06730.
- Sedoheptulose 1,7-bisphosphate <-> Dihydroxyacetone phosphate + D-Erythrose 4-phosphate in the cytoplasm. Sedoheptulose 1,7-bisphosphate D-glyceraldehyde-3-phosphate-lyase (EC 4.1.2.13), encoded by HMPREF9095_RS08235.
- D-Erythrose 4-phosphate + D-xylulose 5-phosphate(2-) <-> D-Fructose 6-phosphate + Glyceraldehyde 3-phosphate in the cytoplasm. Transketolase (EC 2.2.1.1), encoded by HMPREF9095_RS05410.
- alpha-D-Ribose 5-phosphate + D-xylulose 5-phosphate(2-) <-> Glyceraldehyde 3-phosphate + Sedoheptulose 7-phosphate in the cytoplasm. Transketolase (EC 2.2.1.1), encoded by HMPREF9095_RS05410.
- ATP + Sedoheptulose 7-phosphate -> ADP + H+ + Sedoheptulose 1,7-bisphosphate in the cytoplasm. ATPSedoheptulose 7-phosphate 1-phosphotransferase (EC 2.7.1.11), encoded by HMPREF9095_RS05555.
- beta-D-glucose 6-phosphate + NADP+ <-> 6-phospho-D-glucono-1,5-lactone + H+ + NADPH in the cytoplasm. beta-D-Glucose-6-phosphateNADP+ 1-oxoreductase (EC 1.1.1.49), encoded by HMPREF9095_RS08070.
- 6-phospho-D-glucono-1,5-lactone + H2O -> 6-Phospho-D-gluconate + H+ in the cytoplasm. 6-Phosphogluconolactonase (EC 3.1.1.31), encoded by HMPREF9095_RS08075.
- 6-Phospho-D-gluconate + NADP+ -> CO2 + NADPH + D-ribulose 5-phosphate(2-) in the cytoplasm. Phosphogluconate Dehydrogenase (EC 1.1.1.351, 1.1.1.44), encoded by HMPREF9095_RS08085.
- D-ribulose 5-phosphate(2-) <-> D-xylulose 5-phosphate(2-) in the cytoplasm. Ribulose 5-Phosphate 3-Epimerase (EC 5.1.3.1), encoded by HMPREF9095_RS08030.
- alpha-D-Ribose 5-phosphate <-> D-ribulose 5-phosphate(2-) in the cytoplasm. Ribose-5-Phosphate Isomerase (EC 5.3.1.6), encoded by HMPREF9095_RS08510.
- 6-Phospho-D-gluconate + NAD+ -> CO2 + NADH + D-ribulose 5-phosphate(2-) in the cytoplasm. phosphogluconate dehydrogenase, NAD-dependent, encoded by HMPREF9095_RS08085.
- D-Glucose 6-phosphate + NADP+ -> 6-phospho-D-glucono-1,5-lactone + H+ + NADPH in the cytoplasm. glucose 6-phosphate dehydrogenase, encoded by HMPREF9095_RS08070.
- ATP + D-ribose -> ADP + H+ + alpha-D-Ribose 5-phosphate in the cytoplasm. Ribokinase (EC 2.7.1.15), encoded by HMPREF9095_RS08320.
- ATP + alpha-D-Ribose 5-phosphate <-> AMP + H+ + 5-Phospho-alpha-D-ribose 1-diphosphate in the cytoplasm. Phosphoribosylpyrophosphate Synthetase (EC 2.7.6.1), encoded by HMPREF9095_RS01160.
- ATP + D-xylulose -> ADP + H+ + D-xylulose 5-phosphate(2-) in the cytoplasm. Xylulokinase (EC 2.7.1.17), no gene assigned.